Glyoxylate and dicarboxylate metabolism - Methylacidiphilum kamchatkense
KEGG pathway mkc00630
Organism: Methylacidiphilum kamchatkense (Prokaryotes > Bacteria > Verrucomicrobiota > Methylacidiphilum)
Derived from the reference map by orthology, which does not show that the pathway is active here.
Class: Metabolism > Carbohydrate metabolism

[Glyoxylate cycle (module M00012, complete in this genome)]
1. Acetyl-CoA + Oxaloacetate <=> Citrate. Citrate + CoA <=> Acetyl-CoA + H2O + Oxaloacetate (R00351, EC 2.3.3.5). Catalysed by 2-methylcitrate synthase: kam1_1841.
2. Citrate <=> cis-Aconitate. Citrate <=> cis-Aconitate + H2O (R01325, EC 4.2.1.3). Catalysed by aconitate hydratase: kam1_1044.
3. cis-Aconitate <=> Isocitrate. Isocitrate <=> cis-Aconitate + H2O (R01900, EC 4.2.1.3). Catalysed by aconitate hydratase: kam1_1044.
4. Isocitrate => Glyoxylate. Isocitrate <=> Succinate + Glyoxylate (R00479, EC 4.1.3.1). Catalysed by isocitrate/methylisocitrate lyase: kam1_923.
5. Acetyl-CoA + Glyoxylate <=> (S)-Malate. (S)-Malate + CoA <=> Acetyl-CoA + H2O + Glyoxylate (R00472, EC 2.3.3.9). Catalysed by malate synthase: kam1_924.
6. (S)-Malate <=> Oxaloacetate. (S)-Malate + NAD+ <=> Oxaloacetate + NADH + H+ (R00342, EC 1.1.1.37). Catalysed by malate dehydrogenase: kam1_1390.

[Photorespiration (module M00532, partly present)]
1. D-Ribulose 1,5-bisphosphate => 2-Phosphoglycolate + 3-Phospho-D-glycerate. D-Ribulose 1,5-bisphosphate + Oxygen <=> 3-Phospho-D-glycerate + 2-Phosphoglycolate (R03140, EC 4.1.1.39). Catalysed by ribulose-bisphosphate carboxylase large chain: cbbL (kam1_1255); ribulose-bisphosphate carboxylase small chain: cbbS (kam1_1254).
2. 2-Phosphoglycolate => Glycolate. 2-Phosphoglycolate + H2O <=> Glycolate + Orthophosphate (R01334, EC 3.1.3.18). Catalysed by phosphoglycolate phosphatase: kam1_727.
3. Glycolate + Oxygen <=> Glyoxylate + Hydrogen peroxide (R00475, EC 1.1.3.15). Catalysed by glycolate dehydrogenase FAD-linked subunit: kam1_1365, kam1_509, kam1_926; glycolate dehydrogenase FAD-binding subunit: kam1_927; glycolate dehydrogenase iron-sulfur subunit: kam1_1366, kam1_928.
4. Hydrogen peroxide => Oxygen. Reaction R00009. No gene is listed for this step.
5. From the product of step 3: Glyoxylate + L-Glutamate => 2-Oxoglutarate + Glycine. Glycine + 2-Oxoglutarate <=> Glyoxylate + L-Glutamate (R00372, EC 2.6.1.44). Catalysed by alanine-glyoxylate transaminase / serine-glyoxylate transaminase / serine-pyruvate transaminase: kam1_1344.
* Alternative to step 5: Glyoxylate => Glycine. L-Alanine + Glyoxylate <=> Pyruvate + Glycine (R00369, EC 2.6.1.44). Catalysed by alanine-glyoxylate transaminase / serine-glyoxylate transaminase / serine-pyruvate transaminase: kam1_1344.
6. Glycine => L-Serine. 5,10-Methylenetetrahydrofolate + Glycine + H2O <=> Tetrahydrofolate + L-Serine (R00945, EC 2.1.2.1). Catalysed by glycine hydroxymethyltransferase: kam1_693.
7. L-Serine + Glyoxylate <=> Hydroxypyruvate + Glycine (R00588, EC 2.6.1.45). Catalysed by alanine-glyoxylate transaminase / serine-glyoxylate transaminase / serine-pyruvate transaminase: kam1_1344.
8. Hydroxypyruvate => D-Glycerate. Reaction R01388 or R01392. No gene is listed for this step.
9. D-Glycerate => 3-Phospho-D-glycerate. Reaction R01514. No gene is listed for this step.
10. From the product of step 7: Glycine => Ammonia. Glycine + Tetrahydrofolate + NAD+ <=> 5,10-Methylenetetrahydrofolate + Ammonia + CO2 + NADH + H+ (R01221, EC 1.4.1.27). Catalysed by glycine cleavage system P protein (glycine dehydrogenase): kam1_164; dihydrolipoyl dehydrogenase: kam1_1020, kam1_1193, kam1_70; glycine cleavage system T protein (aminomethyltransferase): kam1_166; glycine cleavage system H protein: kam1_165.

[Further reactions]
* Formate <=> CO2. Formate + NAD+ <=> H+ + CO2 + NADH (R00519, EC 1.17.1.9). Catalysed by formate dehydrogenase: hpr (kam1_1335); formate dehydrogenase major subunit: kam1_1221; formate dehydrogenase iron-sulfur subunit: kam1_1222; formate dehydrogenase subunit delta: kam1_1220; formate dehydrogenase subunit gamma: kam1_1224.
* Glycolate => Glyoxylate. Glycolate + Acceptor <=> Glyoxylate + Reduced acceptor (R00476, EC 1.1.99.14). Catalysed by glycolate dehydrogenase FAD-linked subunit: kam1_1365, kam1_509, kam1_926; glycolate dehydrogenase FAD-binding subunit: kam1_927; glycolate dehydrogenase iron-sulfur subunit: kam1_1366, kam1_928.
* L-Glutamate => L-Glutamine. ATP + L-Glutamate + Ammonia <=> ADP + Orthophosphate + L-Glutamine (R00253, EC 6.3.1.2). Catalysed by glutamine synthetase: glnA (kam1_1195).
* L-Glutamine + 2-Oxoglutarate => L-Glutamate. 2 L-Glutamate + 2 Oxidized ferredoxin <=> L-Glutamine + 2-Oxoglutarate + 2 Reduced ferredoxin + 2 H+ (R00021, EC 1.4.7.1). Catalysed by glutamate synthase (ferredoxin): kam1_2072.
* Acetate => Acetyl-CoA. ATP + Acetate + CoA <=> AMP + Diphosphate + Acetyl-CoA (R00235, EC 6.2.1.1). Catalysed by acetyl-CoA synthetase: kam1_1970.

[Compounds on the reference map, across all species]
Oxygen; CO2; Ammonia; Pyruvate; Acetyl-CoA; L-Glutamate; 2-Oxoglutarate; Hydrogen peroxide; Acetate; Oxaloacetate; Glycine; Succinate; Glyoxylate; Formate; L-Glutamine; L-Serine; Succinyl-CoA; Propanoyl-CoA; Glycerone phosphate; Butanoyl-CoA; (S)-Malate; Citrate; Glycolate; Hydroxypyruvate; 3-Phospho-D-glycerate; Oxalate; D-Glycerate; Glycolaldehyde; Isocitrate; Oxalyl-CoA; Acetoacetyl-CoA; cis-Aconitate; meso-Tartaric acid; 2-Phospho-D-glycerate; (S)-Methylmalonyl-CoA; Formyl-CoA; Crotonoyl-CoA; Pentanoyl-CoA; (R,R)-Tartaric acid; Dihydroxyfumarate; 2-Phosphoglycolate; 4-Hydroxy-2-oxoglutarate; 2-Hydroxy-3-oxopropanoate; D-Ribulose 1,5-bisphosphate; (R)-Methylmalonyl-CoA; Ethylene glycol; Mesaconate; 3-Ethylmalate; 3-Oxalomalate; 3-Propylmalate; Formyl phosphate; 2-Hydroxy-3-oxoadipate; 2-Hydroxy-3-oxosuccinate; trans-2,3-Epoxysuccinate; (R)-3-Hydroxybutanoyl-CoA; L-threo-3-Methylaspartate; L-Malyl-CoA; L-erythro-3-Methylmalyl-CoA; 2-Methylfumaryl-CoA; N-Formylderivatives; (2S)-Ethylmalonyl-CoA; (2S)-Methylsuccinyl-CoA; (2R)-Ethylmalonyl-CoA; D-Ribulose 1-phosphate

[Modules complete in this genome]
* Glyoxylate cycle (M00012)
* Glycine cleavage system (M00621)

[Related pathways]
* Glycolysis / Gluconeogenesis; Citrate cycle (TCA cycle); Pentose phosphate pathway; Ascorbate and aldarate metabolism; Fatty acid degradation; Purine metabolism; Alanine, aspartate and glutamate metabolism; Glycine, serine and threonine metabolism; Pyruvate metabolism; Carbon fixation by Calvin cycle; Vitamin B6 metabolism; Nitrogen metabolism
